RNA biosynthesis > RNA polymerase II-dependent transcription > transcription initiation > TFIIh basal transcription factor complex > CAK kinase module > cyclin-dependent kinase component
Amborella trichopoda, MapMan bin assignment (PLAZA 5.0)

Identifier: 15.3.3.5.2.2
Parent bin: RNA biosynthesis > RNA polymerase II-dependent transcription > transcription initiation > TFIIh basal transcription factor complex > CAK kinase module

Genes assigned to this bin (1):
- ATR0706G221
